Organism: Neobittarella massiliensis (ex Bilen et al. 2018). Proteins placed by automatic annotation (unreviewed entries).

Sub-pathway: D-glyceraldehyde 3-phosphate and glycerone phosphate from D-tagatose 6-phosphate
Step 1 of 2: tagatose-6-phosphate kinase (EC 2.7.1.144). Genes: pfkB (H8K20_03720, A0A8J6M0Z8)
  D-tagatofuranose 6-phosphate + ATP = D-tagatofuranose 1,6-bisphosphate + ADP + H(+) [RHEA:12420]

Pathway: D-tagatose 6-phosphate degradation (carbohydrate metabolism) in Neobittarella massiliensis (ex Bilen et al. 2018).
